A KEGG organism pathway
Organism: Actinomadura sp. WMMB 499 (Prokaryotes > Bacteria > Actinomycetota > Actinomadura)
Projected from a reference pathway through KEGG orthologs, so not all of it need apply to this organism.

Reaction sequence 1 (genes listed for only part of it)
1) GTP => Formamidopyrimidine nucleoside triphosphate. GTP + H2O <=> Formamidopyrimidine nucleoside triphosphate (R00428, EC 3.5.4.16). Catalysed by GTP cyclohydrolase IA: folE (F7P10_16805).
2) Formamidopyrimidine nucleoside triphosphate => 2,5-Diaminopyrimidine nucleoside triphosphate. Formamidopyrimidine nucleoside triphosphate + H2O <=> 2,5-Diaminopyrimidine nucleoside triphosphate + Formate (R05046, EC 3.5.4.16). Catalysed by GTP cyclohydrolase IA: folE.
3) 2,5-Diaminopyrimidine nucleoside triphosphate <=> 2,5-Diamino-6-(5'-triphosphoryl-3',4'-trihydroxy-2'-oxopentyl)-amino-4-oxopyrimidine (R05048, EC 3.5.4.16). Catalysed by GTP cyclohydrolase IA: folE.
4) 2,5-Diamino-6-(5'-triphosphoryl-3',4'-trihydroxy-2'-oxopentyl)-amino-4-oxopyrimidine => 7,8-Dihydroneopterin 3'-triphosphate. 7,8-Dihydroneopterin 3'-triphosphate + H2O <=> 2,5-Diamino-6-(5'-triphosphoryl-3',4'-trihydroxy-2'-oxopentyl)-amino-4-oxopyrimidine (R04639, EC 3.5.4.16). Catalysed by GTP cyclohydrolase IA: folE.
5) 7,8-Dihydroneopterin 3'-triphosphate => Dihydroneopterin phosphate. Reaction R04638. No gene is listed for this step.
6) Dihydroneopterin phosphate => 7,8-Dihydroneopterin. Reaction R04621. No gene is listed for this step.
Alternative to steps 5-6: 7,8-Dihydroneopterin 3'-triphosphate => 7,8-Dihydroneopterin. 7,8-Dihydroneopterin 3'-triphosphate + 3 H2O <=> 7,8-Dihydroneopterin + 3 Orthophosphate (R04620, EC 3.1.3.1). Catalysed by alkaline phosphatase D: F7P10_05535, F7P10_11875, F7P10_18495.
7) 7,8-Dihydroneopterin => 6-(Hydroxymethyl)-7,8-dihydropterin. 7,8-Dihydroneopterin <=> Glycolaldehyde + 6-(Hydroxymethyl)-7,8-dihydropterin (R03504, EC 4.1.2.25). Catalysed by 7,8-dihydroneopterin aldolase/epimerase/oxygenase: folB (F7P10_16790).
8) 6-(Hydroxymethyl)-7,8-dihydropterin => 6-Hydroxymethyl-7,8-dihydropterin diphosphate. ATP + 6-(Hydroxymethyl)-7,8-dihydropterin <=> AMP + 6-Hydroxymethyl-7,8-dihydropterin diphosphate (R03503, EC 2.7.6.3). Catalysed by 2-amino-4-hydroxy-6-hydroxymethyldihydropteridine diphosphokinase: folK (F7P10_16785).
9) From the product of step 7: 6-(Hydroxymethyl)-7,8-dihydropterin => Dihydropteroate. 6-(Hydroxymethyl)-7,8-dihydropterin + 4-Aminobenzoate <=> Dihydropteroate + H2O (R03066, EC 2.5.1.15). Catalysed by dihydropteroate synthase: folP (F7P10_16800), folP (F7P10_40525).
10) From the product of step 8: 6-Hydroxymethyl-7,8-dihydropterin diphosphate => Dihydropteroate. 6-Hydroxymethyl-7,8-dihydropterin diphosphate + 4-Aminobenzoate <=> Diphosphate + Dihydropteroate (R03067, EC 2.5.1.15). Catalysed by dihydropteroate synthase: folP.
11) Dihydropteroate => Dihydrofolate. ATP + Dihydropteroate + L-Glutamate <=> ADP + Orthophosphate + Dihydrofolate (R02237, EC 6.3.2.12, 6.3.2.17). Catalysed by dihydrofolate synthase / folylpolyglutamate synthase: F7P10_07925, F7P10_07930.
12) Dihydrofolate <=> Tetrahydrofolate. Reaction R00936 or R00939. No gene is listed for this step.

Reaction sequence 2 (genes listed for only part of it)
1) GTP => (8S)-3',8-Cyclo-7,8-dihydroguanosine 5'-triphosphate. GTP + S-Adenosyl-L-methionine + Reduced acceptor <=> (8S)-3',8-Cyclo-7,8-dihydroguanosine 5'-triphosphate + 5'-Deoxyadenosine + L-Methionine + Acceptor (R09394, EC 4.1.99.22). Catalysed by GTP 3',8-cyclase: moaA (F7P10_00905).
2) (8S)-3',8-Cyclo-7,8-dihydroguanosine 5'-triphosphate => Precursor Z. (8S)-3',8-Cyclo-7,8-dihydroguanosine 5'-triphosphate + H2O <=> Precursor Z + Diphosphate (R11372, EC 4.6.1.17). Catalysed by cyclic pyranopterin monophosphate synthase: moaC (F7P10_11020).
3) Precursor Z => Molybdopterin. Precursor Z + 2 Thiocarboxy-[sulfur-carrier protein] <=> Molybdopterin + 2 Sulfur-carrier protein (R09395, EC 2.8.1.12). Catalysed by molybdopterin synthase catalytic subunit: F7P10_31900.
4) Molybdopterin => Adenylated molybdopterin. Reaction R09726. No gene is listed for this step.
5) Adenylated molybdopterin => Molybdoenzyme molybdenum cofactor. Adenylated molybdopterin + Molybdate <=> Molybdoenzyme molybdenum cofactor + AMP + H2O (R09735, EC 2.10.1.1). Catalysed by molybdopterin molybdotransferase: F7P10_11025.

Further reactions
GTP => 2,5-Diamino-6-(5-phospho-D-ribosylamino)pyrimidin-4(3H)-one. GTP + 4 H2O <=> Formate + 2,5-Diamino-6-(5-phospho-D-ribosylamino)pyrimidin-4(3H)-one + 2 Orthophosphate (R00425, EC 3.5.4.25). Catalysed by 3,4-dihydroxy 2-butanone 4-phosphate synthase / GTP cyclohydrolase II: F7P10_36765.
7,8-Dihydroneopterin => 7,8-Dihydroxanthopterin. 7,8-Dihydroneopterin + Oxygen <=> 7,8-Dihydroxanthopterin + Formate + Glycolaldehyde (R11037, EC 1.13.11.81). Catalysed by 7,8-dihydroneopterin aldolase/epimerase/oxygenase: folB.
7,8-Dihydroneopterin <=> 7,8-Dihydromonapterin (R11073, EC 5.1.99.8). Catalysed by 7,8-dihydroneopterin aldolase/epimerase/oxygenase: folB.
Tetrahydrofolate <=> THF-L-glutamate. ATP + Tetrahydrofolate + L-Glutamate <=> ADP + Orthophosphate + THF-L-glutamate (R00942, EC 6.3.2.17). Catalysed by dihydrofolate synthase / folylpolyglutamate synthase: F7P10_07925, F7P10_07930.
4a-Hydroxytetrahydrobiopterin => Dihydrobiopterin. 4a-Hydroxytetrahydrobiopterin <=> Dihydrobiopterin + H2O (R04734, EC 4.2.1.96). Catalysed by 4a-hydroxytetrahydrobiopterin dehydratase: F7P10_00230.
Chorismate => 4-Amino-4-deoxychorismate. Chorismate + L-Glutamine <=> 4-Amino-4-deoxychorismate + L-Glutamate (R01716, EC 2.6.1.85). Catalysed by para-aminobenzoate synthetase component II: F7P10_20270; para-aminobenzoate synthetase component I: F7P10_03050.
THF-polyglutamate <=> THF-polyglutamate. ATP + THF-polyglutamate(n) + L-Glutamate <=> ADP + Orthophosphate + THF-polyglutamate(n+1) (R04241, EC 6.3.2.17). Catalysed by dihydrofolate synthase / folylpolyglutamate synthase: F7P10_07925, F7P10_07930.

Name of this pathway: Folate biosynthesis - Actinomadura sp. WMMB 499
KEGG pathway actw00790
Class: Metabolism > Metabolism of cofactors and vitamins
